Phospholipid metabolism in Sphingopyxis panaciterrulae

Class: Lipid metabolism. Proteins placed by automatic annotation (unreviewed entries).

Member: acyl phosphate:glycerol-3-phosphate acyltransferase (EC 2.3.1.275). Genes: plsY (FHR21_002279, A0A7W9ES80)
  an acyl phosphate + sn-glycerol 3-phosphate = a 1-acyl-sn-glycero-3-phosphate + phosphate [RHEA:34075]
Member: phosphate acyltransferase (EC 2.3.1.274). Genes: plsX (FHR21_003645, A0A7W9B8N9)
  a fatty acyl-[ACP] + phosphate = an acyl phosphate + holo-[ACP] [RHEA:42292]
